YL32 (AGStecher/OMM12-Resource): L-arginine biosynthesis IV (archaebacteria)
Organism: Enterocloster clostridioformis
5 reactions and 5 genes.

- H2O + 2 ATP + L-Glutamine + H2CO3 -> Phosphate + 2 H+ + 2 ADP + L-Glutamate + Carbamoylphosphate in the cytosol. hydrogen-carbonate:L-glutamine amido-ligase (ADP-forming, carbamate-phosphorylating) (EC 6.3.5.5, 2.7.2.9), encoded by QQR02300_1 and QQR02301_1.
- Carbamoylphosphate + Ornithine -> Phosphate + H+ + Citrulline in the cytosol. Carbamoyl-phosphate:L-ornithine carbamoyltransferase (EC 2.1.3.3), encoded by QQQ99881_1.
- ATP + L-Aspartate + Citrulline -> PPi + 2 H+ + AMP + L-Argininosuccinate in the cytosol. L-Citrulline:L-aspartate ligase (AMP-forming) (EC 6.3.4.5), encoded by QQQ99301_1.
- L-Argininosuccinate <-> Fumarate + L-Arginine in the cytosol. 2-(Nomega-L-arginino)succinate arginine-lyase (fumarate-forming) (EC 4.3.2.1), encoded by QQQ99293_1.
- 2 ATP + NH3 + H2CO3 -> Phosphate + 2 H+ + 2 ADP + Carbamoylphosphate in the cytosol. rxn07456 (EC 6.3.5.5, 2.7.2.9), encoded by QQR02300_1 and QQR02301_1.